# Histidine metabolism - Pseudorhodobacter turbinis
KEGG pathway pseb00340
Organism: Pseudorhodobacter turbinis (Prokaryotes > Bacteria > Alphaproteobacteria > Pseudorhodobacter)
Derived from the reference map by orthology, which does not show that the pathway is active here.
Class: Metabolism > Amino acid metabolism

Histidine biosynthesis, PRPP => histidine (module M00026, partly present)
(1) 5-Phospho-alpha-D-ribose 1-diphosphate <=> 1-(5-Phospho-D-ribosyl)-ATP. 1-(5-Phospho-D-ribosyl)-ATP + Diphosphate <=> ATP + 5-Phospho-alpha-D-ribose 1-diphosphate (R01071, EC 2.4.2.17). Catalysed by ATP phosphoribosyltransferase: EOK75_17045; ATP phosphoribosyltransferase regulatory subunit: EOK75_17050.
(2) 1-(5-Phospho-D-ribosyl)-ATP => Phosphoribosyl-AMP. 1-(5-Phospho-D-ribosyl)-ATP + H2O <=> Phosphoribosyl-AMP + Diphosphate (R04035, EC 3.6.1.31). Catalysed by phosphoribosyl-ATP pyrophosphohydrolase: EOK75_15580.
(3) Phosphoribosyl-AMP => 5-(5-Phospho-D-ribosylaminoformimino)-1-(5-phosphoribosyl)-imidazole-4-carboxamide. Phosphoribosyl-AMP + H2O <=> 5-(5-Phospho-D-ribosylaminoformimino)-1-(5-phosphoribosyl)-imidazole-4-carboxamide (R04037, EC 3.5.4.19). Catalysed by phosphoribosyl-AMP cyclohydrolase: hisI (EOK75_13925).
(4) 5-(5-Phospho-D-ribosylaminoformimino)-1-(5-phosphoribosyl)-imidazole-4-carboxamide <=> N-(5'-Phospho-D-1'-ribulosylformimino)-5-amino-1-(5''-phospho-D-ribosyl)-4-imidazolecarboxamide (R04640, EC 5.3.1.16). Catalysed by phosphoribosylformimino-5-aminoimidazole carboxamide ribotide isomerase: hisA (EOK75_15590).
(5) N-(5'-Phospho-D-1'-ribulosylformimino)-5-amino-1-(5''-phospho-D-ribosyl)-4-imidazolecarboxamide => D-erythro-1-(Imidazol-4-yl)glycerol 3-phosphate. N-(5'-Phospho-D-1'-ribulosylformimino)-5-amino-1-(5''-phospho-D-ribosyl)-4-imidazolecarboxamide + L-Glutamine <=> D-erythro-1-(Imidazol-4-yl)glycerol 3-phosphate + 1-(5'-Phosphoribosyl)-5-amino-4-imidazolecarboxamide + L-Glutamate (R04558, EC 4.3.2.10). Catalysed by imidazole glycerol-phosphate synthase subunit HisF: hisF (EOK75_15585); imidazole glycerol-phosphate synthase subunit HisH: hisH (EOK75_15600).
(6) D-erythro-1-(Imidazol-4-yl)glycerol 3-phosphate => 3-(Imidazol-4-yl)-2-oxopropyl phosphate. D-erythro-1-(Imidazol-4-yl)glycerol 3-phosphate <=> 3-(Imidazol-4-yl)-2-oxopropyl phosphate + H2O (R03457, EC 4.2.1.19). Catalysed by imidazoleglycerol-phosphate dehydratase: hisB (EOK75_15605).
(7) 3-(Imidazol-4-yl)-2-oxopropyl phosphate <=> L-Histidinol phosphate. L-Histidinol phosphate + 2-Oxoglutarate <=> 3-(Imidazol-4-yl)-2-oxopropyl phosphate + L-Glutamate (R03243, EC 2.6.1.9). Catalysed by histidinol-phosphate aminotransferase: EOK75_11885, EOK75_14160.
(8) L-Histidinol phosphate => L-Histidinol. Reaction R03013. No gene is listed for this step.
(9) L-Histidinol => L-Histidinal. L-Histidinol + NAD+ <=> L-Histidinal + NADH + H+ (R03012, EC 1.1.1.23). Catalysed by histidinol dehydrogenase: hisD (EOK75_15880).
(10) L-Histidinal => L-Histidine. L-Histidinal + H2O + NAD+ <=> L-Histidine + NADH + H+ (R01163, EC 1.1.1.23). Catalysed by histidinol dehydrogenase: hisD.

Histidine degradation, histidine => N-formiminoglutamate => glutamate (module M00045, partly present)
(1) L-Histidine => Urocanate. L-Histidine <=> Urocanate + Ammonia (R01168, EC 4.3.1.3). Catalysed by histidine ammonia-lyase: EOK75_16800, hutH (EOK75_14745).
(2) Urocanate => 4-Imidazolone-5-propanoate. 4-Imidazolone-5-propanoate <=> Urocanate + H2O (R02914, EC 4.2.1.49). Catalysed by urocanate hydratase: EOK75_14730.
(3) 4-Imidazolone-5-propanoate => N-Formimino-L-glutamate. 4-Imidazolone-5-propanoate + H2O <=> N-Formimino-L-glutamate (R02288, EC 3.5.2.7). Catalysed by imidazolonepropionase: EOK75_14750.
(4) N-Formimino-L-glutamate => N-Formyl-L-glutamate. N-Formimino-L-glutamate + H2O <=> N-Formyl-L-glutamate + Ammonia (R02286, EC 3.5.3.13). Catalysed by formimidoylglutamate deiminase: EOK75_14755.
(5) N-Formyl-L-glutamate => L-Glutamate. Reaction R00525. No gene is listed for this step.

Further reactions
* Imidazole-4-acetaldehyde => Imidazole-4-acetate. Imidazole-4-acetaldehyde + NAD+ + H2O <=> Imidazole-4-acetate + NADH + H+ (R04065, EC 1.2.1.3). Catalysed by aldehyde dehydrogenase (NAD+): EOK75_07575, EOK75_09805, EOK75_16240, EOK75_00370, EOK75_18685.
